Circadian rhythm - plant - Prunus mume (Japanese apricot)
KEGG pathway pmum04712
Organism: Prunus mume (Japanese apricot) (Eukaryotes > Plants > Eudicots > Rose family)
Derived from the reference map by orthology, which does not show that the pathway is active here.
Class: Organismal Systems > Environmental adaptation

## Interactions and regulation (reference wiring, genes placed by orthology)
The complex of 103323170 [PHYB] + PIF3 induces expression of LHY/103342354 [LHY].
LHY/103342354 [LHY] represses expression of 103338476 [TOC1] and 103323686 [TCP21].
103338476 [TOC1] inhibits 103323686 [TCP21].
103338476 [TOC1] represses expression of GI.
PIF3 binds 103323170 [PHYB].
ELF3/103342866 [ELF3] inhibits 103323170 [PHYB].
103323170 [PHYB] changes state to 103323170 [PHYB].
PRR7 represses expression of LHY/103342354 [LHY].
PRR5/PRR9 represses expression of LHY/103342354 [LHY].
PHYA changes state to PHYA.
PIF3 binds PHYA.
CRY1/CRY2 inhibits the complex of RUP1/103324452 [RFWD2]/103336862 [RFWD2] + ELF3/103342866 [ELF3] and the complex of RUP1/103324452 [RFWD2]/103336862 [RFWD2] + SPA2/103332454 [SPA1_2]/103326202 [SPA3_4].
The complex of RUP1/103324452 [RFWD2]/103336862 [RFWD2] + SPA2/103332454 [SPA1_2]/103326202 [SPA3_4] inhibits HY5/HYH by ubiquitination.
The complex of RUP1/103324452 [RFWD2]/103336862 [RFWD2] + ELF3/103342866 [ELF3] inhibits GI by ubiquitination.
GI activates the complex of FKF1 + GI and the complex of ZTL + GI.
GI induces expression of COL2.
The complex of ZTL + GI inhibits 103338476 [TOC1] by ubiquitination.
COL2 induces expression of FT.

## Genes
103323170: phytochrome [K12121]
PHYA (103344525): phytochrome [K12120]
PIF3 (103344515): transcription factor PIF3 [K12126]
ELF3 (103320523): protein EARLY FLOWERING 3 [K12125]
103342866: protein EARLY FLOWERING 3 isoform X1 [K12125]
PRR7 (103340410): two-component response regulator-like APRR7 isoform X1 [K12129]
PRR5 (103333566): LOW QUALITY PROTEIN: two-component response regulator-like APRR5 [K12130]
PRR9 (103343788): two-component response regulator-like APRR9 isoform X1 [K12130]
LHY (103342352): protein LHY isoform X2 [K12133]
103342354: protein LHY-like isoform X1 [K12133]
103320407: casein kinase II subunit alpha-like [K03097; EC 2.7.11.1]
103336777: casein kinase II subunit alpha [K03097; EC 2.7.11.1]
103336954: casein kinase II subunit alpha [K03097; EC 2.7.11.1]
103328862: casein kinase II subunit beta-like isoform X1 [K03115]
103331488: putative casein kinase II subunit beta-4 [K03115]
103331489: casein kinase II subunit beta [K03115]
103333158: putative casein kinase II subunit beta-4 [K03115]
103323686: transcription factor TCP7-like [K16221]
103338476: two-component response regulator-like APRR1 [K12127]
ZTL (103323538): adagio protein 1 [K12115]
GI (103336221): protein GIGANTEA isoform X1 [K12124]
103324313: polyketide synthase 5 [K00660; EC 2.3.1.74]
103324314: polyketide synthase 5-like [K00660; EC 2.3.1.74]
103324315: polyketide synthase 5-like [K00660; EC 2.3.1.74]
CRY1 (103319649): cryptochrome-1 isoform X1 [K12118]
CRY2 (103324099): cryptochrome-1 [K12119]
103324452: E3 ubiquitin-protein ligase COP1-like isoform X1 [K10143; EC 2.3.2.27]
RUP1 (103333227): WD repeat-containing protein RUP2 [K10143; EC 2.3.2.27]
103336862: E3 ubiquitin-protein ligase COP1-like [K10143; EC 2.3.2.27]
FKF1 (103320949): adagio protein 3 [K12116]
COL2 (103329622): zinc finger protein CONSTANS-LIKE 2 [K12135]
FT (103318827): protein HEADING DATE 3A [K16223]
103332454: LOW QUALITY PROTEIN: protein SUPPRESSOR OF PHYA-105 1 [K16240]
SPA2 (103337679): protein SPA1-RELATED 2 [K16240]
103326202: protein SPA1-RELATED 3 [K26557]
HY5 (103319683): transcription factor HY5 [K16241]
HYH (103322204): transcription factor HY5-like isoform X1 [K16241]
